MapMan bin: Protein biosynthesis > translation initiation > Pre-Initiation Complex (PIC) module > eIF3 mRNA-to-PIC binding complex > component eIF3b
Species: Vaccinium macrocarpon
Database: MapMan bin assignment (PLAZA 5.0)
Identifier: 17.4.1.3.2
Parent bin: Protein biosynthesis > translation initiation > Pre-Initiation Complex (PIC) module > eIF3 mRNA-to-PIC binding complex

Genes assigned to this bin (1):
- vmacro21095
